Organism: Actinomadura physcomitrii. Proteins placed by automatic annotation (unreviewed entries).

Member: phosphate acyltransferase (EC 2.3.1.274). Genes: plsX (F8568_041760, A0A6I4MM99), plsX (F8568_034755, A0A6I4MNL0)
  a fatty acyl-[ACP] + phosphate = an acyl phosphate + holo-[ACP] [RHEA:42292]
Other members. Genes: F8568_036015 (A0A6I4MNH1), F8568_029680 (A0A6I4MQC4)

Pathway: phospholipid metabolism (lipid metabolism) in Actinomadura physcomitrii.
